Pathway: Vancomycin resistance - Salinivibrio sp. YCSC6
KEGG pathway saly01502
Organism: Salinivibrio sp. YCSC6 (Prokaryotes > Bacteria > other Gammaproteobacteria > Salinivibrio)
Genes are placed on KEGG's reference pathway by orthology. The organism may not use every step.
Class: Human Diseases > Drug resistance: antimicrobial

Genes:
E8E00_14160: D-alanine--D-alanine ligase [K01921; EC 6.3.2.4]
alr (E8E00_01130): alanine racemase [K01775; EC 5.1.1.1]
murF (E8E00_11475): UDP-N-acetylmuramoyl-tripeptide--D-alanyl-D-alanine ligase [K01929; EC 6.3.2.10]
mraY (E8E00_11470): phospho-N-acetylmuramoyl-pentapeptide-transferase [K01000; EC 2.7.8.13]
murG (E8E00_11455): undecaprenyldiphospho-muramoylpentapeptide beta-N-acetylglucosaminyltransferase [K02563; EC 2.4.1.227]
